Organism: Tripterygium wilfordii
Source: MapMan bin assignment (PLAZA 5.0)

Genes assigned to this bin (1):
- TWI09G0474

MapMan bin: Nucleotide metabolism > purines > catabolism > ureidoglycolate amidohydrolase
Identifier: 6.1.5.10
Parent bin: Nucleotide metabolism > purines > catabolism
